Methylglyoxal degradation in Marivivens niveibacter

Class: Secondary metabolite metabolism. Proteins placed by automatic annotation (unreviewed entries).

Sub-pathway: (R)-lactate from methylglyoxal
Step 2 of 2: hydroxyacylglutathione hydrolase (EC 3.1.2.6). Genes: gloB (BVC71_10630, A0A251WXX4)
  an S-(2-hydroxyacyl)glutathione + H2O = a 2-hydroxy carboxylate + glutathione + H(+) [RHEA:21864]
